Pyridoxine 5'-phosphate biosynthesis in Aminobacter aganoensis

Class: Cofactor biosynthesis. Proteins placed by automatic annotation (unreviewed entries).

Sub-pathway: pyridoxine 5'-phosphate from D-erythrose 4-phosphate
Step 4 of 5: 4-hydroxythreonine-4-phosphate dehydrogenase (EC 1.1.1.262). Genes: pdxA (GGR00_001010, A0A7X0F517)
  4-(phosphooxy)-L-threonine + NAD(+) = 3-amino-2-oxopropyl phosphate + CO2 + NADH [RHEA:32275]
Step 5 of 5: pyridoxine 5'-phosphate synthase (EC 2.6.99.2). Genes: pdxJ (GGR00_000650, A0A7X0F4I2)
  3-amino-2-oxopropyl phosphate + 1-deoxy-D-xylulose 5-phosphate = pyridoxine 5'-phosphate + phosphate + 2 H2O + H(+) [RHEA:15265]
